Organism: Paracoccus thiocyanatus. Proteins placed by automatic annotation (unreviewed entries).

Sub-pathway: formate from formaldehyde (glutathione route)
Step 1 of 3: S-(hydroxymethyl)glutathione synthase (EC 4.4.1.22). Genes: gfa (DIE28_01680, A0A3D8PHD8)
  S-(hydroxymethyl)glutathione = glutathione + formaldehyde [RHEA:22488]

Pathway: formaldehyde degradation (one-carbon metabolism) in Paracoccus thiocyanatus.
